adenine and adenosine salvage VI

Organism: Zea mays B73
Source: MaizeGDB_E2P2_B73 E2P2 pathway table (computationally predicted pathway/genome database)

Steps:
1. adenosine + ATP => H+ + AMP + ADP (EC 2.7.1.20; ADENOSINE-KINASE-RXN)
   enzyme: adenosine kinase, encoded by Zm00001eb077250, Zm00001eb145020, Zm00001eb185220, Zm00001eb247590

Genes (4): Zm00001eb077250, Zm00001eb145020, Zm00001eb185220, Zm00001eb247590

Identifier: PWY-6619
Pathway class: Adenine and Adenosine Salvage
Evidence in the reference record: computational

Summary (from the reference record of this pathway):
Adenosine nucleotides can be synthesized de novo. In that route AMP (AMP) is synthesized via inosine-5'-phosphate (IMP) and adenylo-succinate, which is converted to AMP by the action of adenylosuccinate lyase (see adenosine nucleotides de novo biosynthesis). Note that the free base adenine or the ribonucleoside adenosine are not produced via the de novo pathway. Many organisms can also recycle adenosine nucleotides by a combination of degradation and salvage pathways. The degradation pathways are responsible for the conversion of the nucleotides to the nucleoside (adenosine) and free base form (adenine), and further degradation to compounds that can be catabolized to basic building blocks (for example, see adenosine nucleotides degradation II). However, both adenosine and adenine can be salvaged by certain enzymes, and be converted back to nucleotide form. The enzyme adenosine kinase (EC 2.7.1.20) can phosphorylate adenosine directly to the mono-nucleotide AMP. The enzyme has been described in bacteria, yeast, plants and animals [PMID 5092557, 8577746, 11115893, 16511094, 17869216, 19329636]. Other routes from adenosine to AMP involve two steps, and are described in adenine and adenosine salvage I and adenine and adenosine salvage II. Either of these routes enables the organism to salvage the degradation products of adenosine nucleotides, and recycle them back to nucleotide form.
